PpGpp biosynthesis in Sphaerisporangium album

Class: Purine metabolism. Proteins placed by automatic annotation (unreviewed entries).

Sub-pathway: ppGpp from GTP
Step 1 of 2: GTP diphosphokinase (EC 2.7.6.5). Genes: DQ384_29870 (A0A367F747)
  GTP + ATP = guanosine 3'-diphosphate 5'-triphosphate + AMP [RHEA:22088]
